# Biosynthesis of siderophore group nonribosomal peptides - Mollisia scopiformis
KEGG pathway psco01053
Organism: Mollisia scopiformis (Eukaryotes > Fungi > Ascomycetes > Leotiomycetes)
Genes are placed on KEGG's reference pathway by orthology. The organism may not use every step.
Class: Metabolism > Metabolism of terpenoids and polyketides

## Reactions
Isochorismate => Salicylate. Isochorismate <=> Salicylate + Pyruvate (R06602, EC 4.2.99.21). Catalysed by salicylate synthetase: LY89DRAFT_694557.
